1,6-anhydro-N-acetylmuramate degradation in Melittangium boletus DSM 14713

Class: Amino-sugar metabolism. Proteins placed by automatic annotation (unreviewed entries).

Member: anhydro-N-acetylmuramic acid kinase (EC 2.7.1.170). Genes: anmK (MEBOL_000468, A0A250I768)
  1,6-anhydro-N-acetyl-beta-muramate + ATP + H2O = N-acetyl-D-muramate 6-phosphate + ADP + H(+) [RHEA:24952]
Member: N-acetylmuramic acid 6-phosphate etherase (EC 4.2.1.126). Genes: murQ (MEBOL_000444, A0A286NV86)
  N-acetyl-D-muramate 6-phosphate + H2O = N-acetyl-D-glucosamine 6-phosphate + (R)-lactate [RHEA:26410]
